CTP biosynthesis via de novo pathway in Clostridium putrefaciens

Class: Pyrimidine metabolism. Proteins placed by automatic annotation (unreviewed entries).

Sub-pathway: UDP from UMP (UMPK route)
Step 1 of 1: UMP kinase (EC 2.7.4.22). Genes: pyrH (NCTC9836_01584, A0A381J9Z2)
  UMP + ATP = UDP + ADP [RHEA:24400]
